Aromatic Acid Breakdown in Loktanella pyoseonensis DSM 21424
Subsystem of EMBL GEMs Loktanella pyoseonensis DSM 21424, a genome-scale metabolic model of Loktanella pyoseonensis DSM 21424. It holds 3 reactions and 3 genes.
The model file names no subsystems; reactions are grouped by the subsystem or pathway that their identifiers have in BiGG, VMH, KEGG or MetaCyc, so a group may be only a fragment of its pathway.

1. HPA permease (3HOXPACt2pp)
   H+ [periplasm] + 3 Hydroxyphenylacetic acid [periplasm] → H+ [cytosol] + 3 Hydroxyphenylacetic acid [cytosol]
   Genes: WP_090115246.1

2. HPA monooxygenase (3HPAOX), EC 1.14.14.9
   H+ + NADH + O2 + 3 Hydroxyphenylacetic acid → H2O + NAD+ + 3-4-Dihydroxyphenylacetate  (cytosol)

3. Phenylacetic acid transport via outer membrane porin (PACt1)
   Phenylacetic acid [extracellular space] ⇌ Phenylacetic acid [periplasm]
   Genes: WP_090110583.1 or WP_090113706.1

Genes: WP_090115246.1, WP_090110583.1, WP_090113706.1